Organism: Eragrostis curvula
Source: MapMan bin assignment (PLAZA 5.0)

Genes assigned to this bin (6):
EJB05_38365, EJB05_19718, EJB05_19665, EJB05_20388, EJB05_10066, EJB05_20401

MapMan bin: Protein biosynthesis > translation initiation > Pre-Initiation Complex (PIC) module > eIF3 mRNA-to-PIC binding complex > component eIF3g
Identifier: 17.4.1.3.7
Parent bin: Protein biosynthesis > translation initiation > Pre-Initiation Complex (PIC) module > eIF3 mRNA-to-PIC binding complex
